Quinidine barbiturate Action Pathway (SMP0126833, PW128438)

Organism: Homo sapiens
Category: Drug Action

Reactions among these elements
1. L-Glutamic acid <=> γ-Aminobutyric acid + Carbon dioxide; enzyme: Glutamate decarboxylase 1 (GAD1)

Proteins
Gamma-aminobutyric acid receptor subunit beta-2 (GABRB2, P47870); Gamma-aminobutyric acid receptor subunit gamma-2 (GABRG2, P18507); Gamma-aminobutyric acid receptor subunit alpha-1 (GABRA1, P14867); Adenylate cyclase type 1 (ADCY1, Q08828); Vesicular inhibitory amino acid transporter (SLC32A1, Q9H598); Voltage-dependent P/Q-type calcium channel subunit alpha-1A (CACNA1A, O00555); Glutamate decarboxylase 1 (GAD1, Q99259)

Compounds and other labels in the diagram
L-Glutamic acid; Magnesium; Pyridoxal 5'-phosphate; Quinidine barbiturate; γ-Aminobutyric acid

Description
The administration of quinidine derivatives is utilized to monitor various skin and mucosal reactions. In certain cases, a papulopurpuric eruption can arise in patients (without thrombocytopenia) who are intermittently taking quinidine phenylethyl barbiturate and upon its reintroduction. Barbiturates exert their effects by binding to the GABAA receptor, targeting either the alpha or beta subunit. These binding sites are distinct from both GABA itself and the benzodiazepine binding site. Similar to benzodiazepines, barbiturates enhance the impact of GABA at this receptor. This interaction with the GABAA receptor results in decreased input resistance, suppression of burst and tonic firing, particularly in ventrobasal and intralaminar neurons. Concurrently, it increases burst duration and the average conductance at individual chloride channels. Consequently, this enhances the amplitude and duration of inhibitory postsynaptic currents. Beyond their GABAergic action, barbiturates also inhibit the AMPA receptor, a subtype of glutamate receptor. Notably, glutamate serves as the primary excitatory neurotransmitter in the mammalian central nervous system.

References
PMID 29126136, PMID 9739909, PMID 2465923, PMID 15489334, PMID 2847710, PMID 25124326, PMID 27789573, PMID 8264558, PMID 11328646, PMID 16924025, PMID 20485450, PMID 8088791, PMID 1549570, PMID 1683462, PMID 24482543